Fatty acid biosynthesis - Abyssalbus ytuae
KEGG pathway fbm00061
Organism: Abyssalbus ytuae (Prokaryotes > Bacteria > Bacteroidota > Abyssalbus)
Derived from the reference map by orthology, which does not show that the pathway is active here.
Class: Metabolism > Lipid metabolism

[Fatty acid biosynthesis, elongation (module M00083, complete in this genome)]
1) Acetyl-[acyl-carrier protein] + Malonyl-[acyl-carrier protein] => Acetoacetyl-[acp]. Acetyl-[acyl-carrier protein] + Malonyl-[acyl-carrier protein] <=> Acetoacetyl-[acp] + CO2 + Acyl-carrier protein (R04355, EC 2.3.1.179). Catalysed by 3-oxoacyl-[acyl-carrier-protein] synthase II: fabF (MQE35_08100).
2) Acetoacetyl-[acp] <=> (3R)-3-Hydroxybutanoyl-[acyl-carrier protein]. (3R)-3-Hydroxybutanoyl-[acyl-carrier protein] + NADP+ <=> Acetoacetyl-[acp] + NADPH + H+ (R04533, EC 1.1.1.100). Catalysed by 3-oxoacyl-[acyl-carrier protein] reductase: MQE35_01335, MQE35_01345, fabG (MQE35_17560), MQE35_17705.
3) (3R)-3-Hydroxybutanoyl-[acyl-carrier protein] <=> But-2-enoyl-[acyl-carrier protein]. (3R)-3-Hydroxybutanoyl-[acyl-carrier protein] <=> But-2-enoyl-[acyl-carrier protein] + H2O (R04428, EC 4.2.1.59). Catalysed by UDP-3-O-[3-hydroxymyristoyl] N-acetylglucosamine deacetylase / 3-hydroxyacyl-[acyl-carrier-protein] dehydratase: MQE35_17590.
4) But-2-enoyl-[acyl-carrier protein] <=> Butyryl-[acp]. Butyryl-[acp] + NAD+ <=> But-2-enoyl-[acyl-carrier protein] + NADH + H+ (R04429, EC 1.3.1.9). Catalysed by enoyl-[acyl-carrier protein] reductase I: MQE35_18280; enoyl-[acyl-carrier protein] reductase II: MQE35_01465. Alternatively: Butyryl-[acp] + NADP+ <=> But-2-enoyl-[acyl-carrier protein] + NADPH + H+ (R04430, EC 1.3.1.10). Catalysed by enoyl-[acyl-carrier protein] reductase I: MQE35_18280.
5) Butyryl-[acp] + Malonyl-[acyl-carrier protein] => 3-Oxohexanoyl-[acp]. Butyryl-[acp] + Malonyl-[acyl-carrier protein] <=> 3-Oxohexanoyl-[acp] + CO2 + Acyl-carrier protein (R04952, EC 2.3.1.179). Catalysed by 3-oxoacyl-[acyl-carrier-protein] synthase II: fabF.
6) 3-Oxohexanoyl-[acp] <=> (3R)-3-Hydroxyhexanoyl-[acyl-carrier protein]. (3R)-3-Hydroxyhexanoyl-[acyl-carrier protein] + NADP+ <=> 3-Oxohexanoyl-[acp] + NADPH + H+ (R04953, EC 1.1.1.100). Catalysed by 3-oxoacyl-[acyl-carrier protein] reductase: MQE35_01335, MQE35_01345, fabG, MQE35_17705.
7) (3R)-3-Hydroxyhexanoyl-[acyl-carrier protein] <=> trans-Hex-2-enoyl-[acp]. (3R)-3-Hydroxyhexanoyl-[acyl-carrier protein] <=> trans-Hex-2-enoyl-[acp] + H2O (R04954, EC 4.2.1.59). Catalysed by UDP-3-O-[3-hydroxymyristoyl] N-acetylglucosamine deacetylase / 3-hydroxyacyl-[acyl-carrier-protein] dehydratase: MQE35_17590.
8) trans-Hex-2-enoyl-[acp] <=> Hexanoyl-[acp]. Hexanoyl-[acp] + NAD+ <=> trans-Hex-2-enoyl-[acp] + NADH + H+ (R04955, EC 1.3.1.9). Catalysed by enoyl-[acyl-carrier protein] reductase I: MQE35_18280; enoyl-[acyl-carrier protein] reductase II: MQE35_01465. Alternatively: Hexanoyl-[acp] + NADP+ <=> trans-Hex-2-enoyl-[acp] + NADPH + H+ (R04956, EC 1.3.1.10). Catalysed by enoyl-[acyl-carrier protein] reductase I: MQE35_18280.
9) Hexanoyl-[acp] + Malonyl-[acyl-carrier protein] => 3-Oxooctanoyl-[acp]. Hexanoyl-[acp] + Malonyl-[acyl-carrier protein] <=> 3-Oxooctanoyl-[acp] + CO2 + Acyl-carrier protein (R04957, EC 2.3.1.179). Catalysed by 3-oxoacyl-[acyl-carrier-protein] synthase II: fabF.
10) 3-Oxooctanoyl-[acp] <=> (3R)-3-Hydroxyoctanoyl-[acyl-carrier protein]. (3R)-3-Hydroxyoctanoyl-[acyl-carrier protein] + NADP+ <=> 3-Oxooctanoyl-[acp] + NADPH + H+ (R04536, EC 1.1.1.100). Catalysed by 3-oxoacyl-[acyl-carrier protein] reductase: MQE35_01335, MQE35_01345, fabG, MQE35_17705.
11) (3R)-3-Hydroxyoctanoyl-[acyl-carrier protein] <=> trans-Oct-2-enoyl-[acp]. (3R)-3-Hydroxyoctanoyl-[acyl-carrier protein] <=> trans-Oct-2-enoyl-[acp] + H2O (R04537, EC 4.2.1.59). Catalysed by UDP-3-O-[3-hydroxymyristoyl] N-acetylglucosamine deacetylase / 3-hydroxyacyl-[acyl-carrier-protein] dehydratase: MQE35_17590.
12) trans-Oct-2-enoyl-[acp] <=> Octanoyl-[acp]. Octanoyl-[acp] + NAD+ <=> trans-Oct-2-enoyl-[acp] + NADH + H+ (R04958, EC 1.3.1.9). Catalysed by enoyl-[acyl-carrier protein] reductase I: MQE35_18280; enoyl-[acyl-carrier protein] reductase II: MQE35_01465. Alternatively: Octanoyl-[acp] + NADP+ <=> trans-Oct-2-enoyl-[acp] + NADPH + H+ (R04959, EC 1.3.1.10). Catalysed by enoyl-[acyl-carrier protein] reductase I: MQE35_18280.
13) Octanoyl-[acp] + Malonyl-[acyl-carrier protein] => 3-Oxodecanoyl-[acp]. Octanoyl-[acp] + Malonyl-[acyl-carrier protein] <=> 3-Oxodecanoyl-[acp] + CO2 + Acyl-carrier protein (R04960, EC 2.3.1.179). Catalysed by 3-oxoacyl-[acyl-carrier-protein] synthase II: fabF.
14) 3-Oxodecanoyl-[acp] <=> (3R)-3-Hydroxydecanoyl-[acyl-carrier protein]. (3R)-3-Hydroxydecanoyl-[acyl-carrier protein] + NADP+ <=> 3-Oxodecanoyl-[acp] + NADPH (R04534, EC 1.1.1.100). Catalysed by 3-oxoacyl-[acyl-carrier protein] reductase: MQE35_01335, MQE35_01345, fabG, MQE35_17705.
15) (3R)-3-Hydroxydecanoyl-[acyl-carrier protein] <=> trans-Dec-2-enoyl-[acp]. (3R)-3-Hydroxydecanoyl-[acyl-carrier protein] <=> trans-Dec-2-enoyl-[acp] + H2O (R04535, EC 4.2.1.59). Catalysed by UDP-3-O-[3-hydroxymyristoyl] N-acetylglucosamine deacetylase / 3-hydroxyacyl-[acyl-carrier-protein] dehydratase: MQE35_17590.
16) trans-Dec-2-enoyl-[acp] <=> Decanoyl-[acp]. Decanoyl-[acp] + NAD+ <=> trans-Dec-2-enoyl-[acp] + NADH + H+ (R04961, EC 1.3.1.9). Catalysed by enoyl-[acyl-carrier protein] reductase I: MQE35_18280; enoyl-[acyl-carrier protein] reductase II: MQE35_01465. Alternatively: Decanoyl-[acp] + NADP+ <=> trans-Dec-2-enoyl-[acp] + NADPH + H+ (R04962, EC 1.3.1.10). Catalysed by enoyl-[acyl-carrier protein] reductase I: MQE35_18280.
17) Decanoyl-[acp] + Malonyl-[acyl-carrier protein] => 3-Oxododecanoyl-[acp]. Decanoyl-[acp] + Malonyl-[acyl-carrier protein] <=> 3-Oxododecanoyl-[acp] + CO2 + Acyl-carrier protein (R04963, EC 2.3.1.179). Catalysed by 3-oxoacyl-[acyl-carrier-protein] synthase II: fabF.
18) 3-Oxododecanoyl-[acp] <=> (3R)-3-Hydroxydodecanoyl-[acyl-carrier protein]. (3R)-3-Hydroxydodecanoyl-[acyl-carrier protein] + NADP+ <=> 3-Oxododecanoyl-[acp] + NADPH + H+ (R04964, EC 1.1.1.100). Catalysed by 3-oxoacyl-[acyl-carrier protein] reductase: MQE35_01335, MQE35_01345, fabG, MQE35_17705.
19) (3R)-3-Hydroxydodecanoyl-[acyl-carrier protein] <=> trans-Dodec-2-enoyl-[acp]. (3R)-3-Hydroxydodecanoyl-[acyl-carrier protein] <=> trans-Dodec-2-enoyl-[acp] + H2O (R04965, EC 4.2.1.59). Catalysed by UDP-3-O-[3-hydroxymyristoyl] N-acetylglucosamine deacetylase / 3-hydroxyacyl-[acyl-carrier-protein] dehydratase: MQE35_17590.
20) trans-Dodec-2-enoyl-[acp] <=> Dodecanoyl-[acyl-carrier protein]. Dodecanoyl-[acyl-carrier protein] + NAD+ <=> trans-Dodec-2-enoyl-[acp] + NADH + H+ (R04724, EC 1.3.1.9). Catalysed by enoyl-[acyl-carrier protein] reductase I: MQE35_18280; enoyl-[acyl-carrier protein] reductase II: MQE35_01465. Alternatively: Dodecanoyl-[acyl-carrier protein] + NADP+ <=> trans-Dodec-2-enoyl-[acp] + NADPH + H+ (R04725, EC 1.3.1.10). Catalysed by enoyl-[acyl-carrier protein] reductase I: MQE35_18280.
21) Dodecanoyl-[acyl-carrier protein] + Malonyl-[acyl-carrier protein] => 3-Oxotetradecanoyl-[acp]. Dodecanoyl-[acyl-carrier protein] + Malonyl-[acyl-carrier protein] <=> 3-Oxotetradecanoyl-[acp] + CO2 + Acyl-carrier protein (R04726, EC 2.3.1.179). Catalysed by 3-oxoacyl-[acyl-carrier-protein] synthase II: fabF.
22) 3-Oxotetradecanoyl-[acp] <=> (3R)-3-Hydroxytetradecanoyl-[acyl-carrier protein]. (3R)-3-Hydroxytetradecanoyl-[acyl-carrier protein] + NADP+ <=> 3-Oxotetradecanoyl-[acp] + NADPH + H+ (R04566, EC 1.1.1.100). Catalysed by 3-oxoacyl-[acyl-carrier protein] reductase: MQE35_01335, MQE35_01345, fabG, MQE35_17705.
23) (3R)-3-Hydroxytetradecanoyl-[acyl-carrier protein] <=> trans-Tetradec-2-enoyl-[acp]. (3R)-3-Hydroxytetradecanoyl-[acyl-carrier protein] <=> trans-Tetradec-2-enoyl-[acp] + H2O (R04568, EC 4.2.1.59). Catalysed by UDP-3-O-[3-hydroxymyristoyl] N-acetylglucosamine deacetylase / 3-hydroxyacyl-[acyl-carrier-protein] dehydratase: MQE35_17590.
24) trans-Tetradec-2-enoyl-[acp] <=> Tetradecanoyl-[acp]. Tetradecanoyl-[acp] + NAD+ <=> trans-Tetradec-2-enoyl-[acp] + NADH + H+ (R04966, EC 1.3.1.9). Catalysed by enoyl-[acyl-carrier protein] reductase I: MQE35_18280; enoyl-[acyl-carrier protein] reductase II: MQE35_01465. Alternatively: Tetradecanoyl-[acp] + NADP+ <=> trans-Tetradec-2-enoyl-[acp] + NADPH + H+ (R04967, EC 1.3.1.10). Catalysed by enoyl-[acyl-carrier protein] reductase I: MQE35_18280.
25) Tetradecanoyl-[acp] + Malonyl-[acyl-carrier protein] => 3-Oxohexadecanoyl-[acp]. Tetradecanoyl-[acp] + Malonyl-[acyl-carrier protein] <=> 3-Oxohexadecanoyl-[acp] + CO2 + Acyl-carrier protein (R04968, EC 2.3.1.179). Catalysed by 3-oxoacyl-[acyl-carrier-protein] synthase II: fabF.
26) 3-Oxohexadecanoyl-[acp] <=> (3R)-3-Hydroxypalmitoyl-[acyl-carrier protein]. (3R)-3-Hydroxypalmitoyl-[acyl-carrier protein] + NADP+ <=> 3-Oxohexadecanoyl-[acp] + NADPH + H+ (R04543, EC 1.1.1.100). Catalysed by 3-oxoacyl-[acyl-carrier protein] reductase: MQE35_01335, MQE35_01345, fabG, MQE35_17705.
27) (3R)-3-Hydroxypalmitoyl-[acyl-carrier protein] <=> trans-Hexadec-2-enoyl-[acp]. (3R)-3-Hydroxypalmitoyl-[acyl-carrier protein] <=> trans-Hexadec-2-enoyl-[acp] + H2O (R04544, EC 4.2.1.59). Catalysed by UDP-3-O-[3-hydroxymyristoyl] N-acetylglucosamine deacetylase / 3-hydroxyacyl-[acyl-carrier-protein] dehydratase: MQE35_17590.
28) trans-Hexadec-2-enoyl-[acp] <=> Hexadecanoyl-[acp]. Hexadecanoyl-[acp] + NAD+ <=> trans-Hexadec-2-enoyl-[acp] + NADH + H+ (R04969, EC 1.3.1.9). Catalysed by enoyl-[acyl-carrier protein] reductase I: MQE35_18280; enoyl-[acyl-carrier protein] reductase II: MQE35_01465. Alternatively: Hexadecanoyl-[acp] + NADP+ <=> trans-Hexadec-2-enoyl-[acp] + NADPH + H+ (R04970, EC 1.3.1.10). Catalysed by enoyl-[acyl-carrier protein] reductase I: MQE35_18280.

[Fatty acid biosynthesis, initiation (module M00082, complete in this genome)]
1) Acetyl-CoA <=> Malonyl-CoA. ATP + Acetyl-CoA + HCO3- <=> ADP + Orthophosphate + Malonyl-CoA (R00742, EC 6.4.1.2). Catalysed by acetyl-CoA carboxylase, biotin carboxylase subunit: accC (MQE35_08355); acetyl-CoA carboxylase carboxyl transferase subunit alpha: MQE35_03080; acetyl-CoA carboxylase carboxyl transferase subunit beta: accD (MQE35_13670); acetyl-CoA carboxylase biotin carboxyl carrier protein: accB (MQE35_08350).
2) Malonyl-CoA => Malonyl-[acyl-carrier protein]. Malonyl-CoA + Acyl-carrier protein <=> CoA + Malonyl-[acyl-carrier protein] (R01626, EC 2.3.1.39). Catalysed by [acyl-carrier-protein] S-malonyltransferase: fabD (MQE35_06575).
3) From the substrate of step 1: Acetyl-CoA => Acetyl-[acyl-carrier protein]. Reaction R01624. No gene is listed for this step.
4) Acetyl-[acyl-carrier protein] + Malonyl-[acyl-carrier protein] => Acetoacetyl-[acp]. Reaction R04355 (fabF), as in step 1 of module M00083.
* Alternative to steps 3-4: Acetyl-CoA + Malonyl-[acyl-carrier protein] => Acetoacetyl-[acp]. Acetyl-CoA + Malonyl-[acyl-carrier protein] <=> Acetoacetyl-[acp] + CoA + CO2 (R10707, EC 2.3.1.180). Catalysed by 3-oxoacyl-[acyl-carrier-protein] synthase III: MQE35_08345, MQE35_11305, MQE35_14660.

[Further reactions]
* Hexadecanoic acid => Palmitoyl-CoA. ATP + Hexadecanoic acid + CoA <=> AMP + Palmitoyl-CoA + Diphosphate (R01280, EC 6.2.1.3). Catalysed by long-chain-fatty-acid---CoA ligase: MQE35_00620.
* Acyl-[acyl-carrier protein] + Malonyl-[acyl-carrier protein] => 3-Oxoacyl-[acyl-carrier protein]. Acyl-[acyl-carrier protein] + Malonyl-[acyl-carrier protein] <=> 3-Oxoacyl-[acyl-carrier protein] + CO2 + Acyl-carrier protein (R02768, EC 2.3.1.179). Catalysed by 3-oxoacyl-[acyl-carrier-protein] synthase II: fabF.
* 3-Oxoacyl-[acyl-carrier protein] <=> (3R)-3-Hydroxyacyl-[acyl-carrier protein]. (3R)-3-Hydroxyacyl-[acyl-carrier protein] + NADP+ <=> 3-Oxoacyl-[acyl-carrier protein] + NADPH + H+ (R02767, EC 1.1.1.100). Catalysed by 3-oxoacyl-[acyl-carrier protein] reductase: MQE35_01335, MQE35_01345, fabG, MQE35_17705.
* (3R)-3-Hydroxyacyl-[acyl-carrier protein] <=> trans-2,3-Dehydroacyl-[acyl-carrier protein]. (3R)-3-Hydroxyacyl-[acyl-carrier protein] <=> trans-2,3-Dehydroacyl-[acyl-carrier protein] + H2O (R10208, EC 4.2.1.59). Catalysed by UDP-3-O-[3-hydroxymyristoyl] N-acetylglucosamine deacetylase / 3-hydroxyacyl-[acyl-carrier-protein] dehydratase: MQE35_17590.
* trans-2,3-Dehydroacyl-[acyl-carrier protein] <=> Acyl-[acyl-carrier protein]. Acyl-[acyl-carrier protein] + NAD+ <=> trans-2,3-Dehydroacyl-[acyl-carrier protein] + NADH + H+ (R01403, EC 1.3.1.9). Catalysed by enoyl-[acyl-carrier protein] reductase I: MQE35_18280; enoyl-[acyl-carrier protein] reductase II: MQE35_01465.
* trans-2,3-Dehydroacyl-[acyl-carrier protein] <=> Acyl-[acyl-carrier protein]. Acyl-[acyl-carrier protein] + NADP+ <=> trans-2,3-Dehydroacyl-[acyl-carrier protein] + NADPH + H+ (R01404, EC 1.3.1.10). Catalysed by enoyl-[acyl-carrier protein] reductase I: MQE35_18280.
* Hexadecanoyl-[acp] + Malonyl-[acyl-carrier protein] => 3-Oxostearoyl-[acp]. Hexadecanoyl-[acp] + Malonyl-[acyl-carrier protein] <=> 3-Oxostearoyl-[acp] + Acyl-carrier protein + CO2 (R07762, EC 2.3.1.179). Catalysed by 3-oxoacyl-[acyl-carrier-protein] synthase II: fabF.
* 3-Oxostearoyl-[acp] <=> (3R)-3-Hydroxyoctadecanoyl-[acyl-carrier protein]. 3-Oxostearoyl-[acp] + NADPH + H+ <=> (3R)-3-Hydroxyoctadecanoyl-[acyl-carrier protein] + NADP+ (R07763, EC 1.1.1.100). Catalysed by 3-oxoacyl-[acyl-carrier protein] reductase: MQE35_01335, MQE35_01345, fabG, MQE35_17705.
* (2E)-Octadecenoyl-[acp] <=> Octadecanoyl-[acyl-carrier protein]. (2E)-Octadecenoyl-[acp] + NADH + H+ <=> Octadecanoyl-[acyl-carrier protein] + NAD+ (R07765, EC 1.3.1.9). Catalysed by enoyl-[acyl-carrier protein] reductase I: MQE35_18280; enoyl-[acyl-carrier protein] reductase II: MQE35_01465.
* Long-chain fatty acid => Long-chain acyl-CoA. ATP + Long-chain fatty acid + CoA <=> AMP + Diphosphate + Long-chain acyl-CoA (R00390, EC 6.2.1.3). Catalysed by long-chain-fatty-acid---CoA ligase: MQE35_00620.

[Other genes on the map]
* MQE35_08105: acyl carrier protein [K02078]

[Compounds on the reference map, across all species]
Acetyl-CoA; Malonyl-CoA; Palmitoyl-CoA; Acyl-[acyl-carrier protein]; Acyl-carrier protein; Hexadecanoic acid; Malonate; Long-chain fatty acid; 3-Oxoacyl-[acyl-carrier protein]; trans-2,3-Dehydroacyl-[acyl-carrier protein]; (9Z)-Octadecenoic acid; Oleoyl-[acyl-carrier protein]; Malonyl-[acyl-carrier protein]; (3R)-3-Hydroxyacyl-[acyl-carrier protein]; Octadecanoic acid; Decanoic acid; Dodecanoic acid; Long-chain acyl-CoA; Acetyl-[acyl-carrier protein]; Octadecanoyl-[acyl-carrier protein]; cis-Dec-3-enoyl-[acp]; But-2-enoyl-[acyl-carrier protein]; (3R)-3-Hydroxybutanoyl-[acyl-carrier protein]; (3R)-3-Hydroxydecanoyl-[acyl-carrier protein]; (3R)-3-Hydroxyoctanoyl-[acyl-carrier protein]; (3R)-3-Hydroxypalmitoyl-[acyl-carrier protein]; (3R)-3-Hydroxytetradecanoyl-[acyl-carrier protein]; Dodecanoyl-[acyl-carrier protein]; Acetoacetyl-[acp]; Butyryl-[acp]; 3-Oxohexanoyl-[acp]; (3R)-3-Hydroxyhexanoyl-[acyl-carrier protein]; trans-Hex-2-enoyl-[acp]; Hexanoyl-[acp]; 3-Oxooctanoyl-[acp]; trans-Oct-2-enoyl-[acp]; Octanoyl-[acp]; 3-Oxodecanoyl-[acp]; trans-Dec-2-enoyl-[acp]; Decanoyl-[acp]; 3-Oxododecanoyl-[acp]; (3R)-3-Hydroxydodecanoyl-[acyl-carrier protein]; trans-Dodec-2-enoyl-[acp]; 3-Oxotetradecanoyl-[acp]; trans-Tetradec-2-enoyl-[acp]; Tetradecanoyl-[acp]; 3-Oxohexadecanoyl-[acp]; trans-Hexadec-2-enoyl-[acp]; Hexadecanoyl-[acp]; Octanoic acid; Tetradecanoic acid; (9Z)-Hexadecenoic acid; 3-Oxostearoyl-[acp]; (3R)-3-Hydroxyoctadecanoyl-[acyl-carrier protein]; (2E)-Octadecenoyl-[acp]; Hexadecenoyl-[acyl-carrier protein]; Long-chain acyl-[acyl-carrier protein]; n-7 Unsaturated acyl-[acyl-carrier protein]

[Modules complete in this genome]
* beta-Oxidation, acyl-CoA synthesis (M00086)
* Fatty acid biosynthesis, initiation (M00082)
* Fatty acid biosynthesis, elongation (M00083)

[Related pathways]
* Citrate cycle (TCA cycle); Fatty acid degradation; beta-Alanine metabolism; Glycerolipid metabolism; Glycerophospholipid metabolism; Pyruvate metabolism; Lipoic acid metabolism
